Siroheme biosynthesis in Pseudomonas japonica

Class: Porphyrin-containing compound metabolism. Proteins placed by automatic annotation (unreviewed entries).

Sub-pathway: precorrin-2 from uroporphyrinogen III
Step 1 of 1: uroporphyrinogen-III C-methyltransferase (EC 2.1.1.107); sirohydrochlorin ferrochelatase (EC 4.99.1.4); precorrin-2 dehydrogenase (EC 1.3.1.76). Genes: cysG (SAMN05444352_10992, A0A239F2J8)
  uroporphyrinogen III + 2 S-adenosyl-L-methionine = precorrin-2 + 2 S-adenosyl-L-homocysteine + H(+) [RHEA:32459]
  siroheme + 2 H(+) = sirohydrochlorin + Fe(2+) [RHEA:24360]
  precorrin-2 + NAD(+) = sirohydrochlorin + NADH + 2 H(+) [RHEA:15613]

Not placed at a step:
Other members. Genes: SAMN05444352_11888 (A0A239ICG8)
